EMBL GEMs Marinovum algicola DG 898: Energy Metabolism
Organism: Marinovum algicola DG 898
3 reactions and 4 genes.
The model file names no subsystems; reactions are grouped by the subsystem or pathway that their identifiers have in BiGG, VMH, KEGG or MetaCyc, so a group may be only a fragment of its pathway.

1. Hydrogenase (menaquinone8: 2 protons)
   2 H+ [cytosol] + H2 [cytosol] + Menaquinone 8 [cytosol] -> Menaquinol 8 [cytosol] + 2 H+ [extracellular space]
   Genes: WP_048534600.1 and WP_048534611.1

2. NADH dehydrogenase
   3 H+ [cytosol] + NADH [cytosol] + Ubiquinone [cytosol] -> NAD+ [cytosol] + 2 H+ [extracellular space] + Ubiquinol [cytosol]
   Genes: WP_048530572.1

3. Succinate dehydrogenase cytochrome b
   FADH2 + Ubiquinone -> FAD + Ubiquinol  (cytosol)
   Genes: WP_048530111.1

Genes: WP_048534600.1, WP_048534611.1, WP_048530572.1, WP_048530111.1